Organism: Amborella trichopoda
Source: MapMan bin assignment (PLAZA 5.0)

Genes assigned to this bin (4):
ATR0736G156, ATR0564G535, ATR0564G015, ATR0598G309

MapMan bin: Solute transport > carrier-mediated transport > IT superfamily > phosphate transporter (PHO)
Identifier: 24.2.7.4
Parent bin: Solute transport > carrier-mediated transport > IT superfamily
